L-methionine biosynthesis via salvage pathway in Photobacterium lutimaris

Class: Amino-acid biosynthesis. Proteins placed by automatic annotation (unreviewed entries).

Sub-pathway: S-methyl-5-thio-alpha-D-ribose 1-phosphate from S-methyl-5'-thioadenosine (hydrolase route)
Step 1 of 2: adenosylhomocysteine nucleosidase (EC 3.2.2.9); methylthioadenosine nucleosidase (EC 3.2.2.16). Genes: mtnN (C9I99_20795, A0A2T3IU88)
  S-methyl-5'-thioadenosine + H2O = 5-(methylsulfanyl)-D-ribose + adenine [RHEA:13617]
  5'-deoxyadenosine + H2O = 5-deoxy-D-ribose + adenine [RHEA:29859]
  S-adenosyl-L-homocysteine + H2O = S-(5-deoxy-D-ribos-5-yl)-L-homocysteine + adenine [RHEA:17805]
